A KEGG organism pathway
Organism: Paenibacillus lautus (Prokaryotes > Bacteria > Bacilli > Paenibacillus)
Genes are placed on KEGG's reference pathway by orthology. The organism may not use every step.

## Reaction sequence 1
1) D-Glucose 1-phosphate => dTDP-glucose. dTTP + D-Glucose 1-phosphate <=> Diphosphate + dTDP-glucose (R02328, EC 2.7.7.24). Catalysed by glucose-1-phosphate thymidylyltransferase: D5F53_00820, D5F53_22460.
2) dTDP-glucose => dTDP-4-oxo-6-deoxy-D-glucose. dTDP-glucose <=> dTDP-4-oxo-6-deoxy-D-glucose + H2O (R06513, EC 4.2.1.46). Catalysed by dTDP-glucose 4,6-dehydratase: rfbB (D5F53_00830).
3) dTDP-4-oxo-6-deoxy-D-glucose <=> dTDP-4-dehydro-beta-L-rhamnose (R06514, EC 5.1.3.13). Catalysed by dTDP-4-dehydrorhamnose 3,5-epimerase: rfbC (D5F53_00825).
4) dTDP-4-dehydro-beta-L-rhamnose => dTDP-L-rhamnose. dTDP-L-rhamnose + NADP+ <=> dTDP-4-dehydro-beta-L-rhamnose + NADPH + H+ (R02777, EC 1.1.1.133). Catalysed by dTDP-4-dehydrorhamnose reductase: rfbD (D5F53_00835), D5F53_22405.

This pathway is Polyketide sugar unit biosynthesis - Paenibacillus lautus.
KEGG pathway plw00523
Class: Metabolism > Metabolism of terpenoids and polyketides

## Modules complete in this genome
  dTDP-L-Rha biosynthesis, Glc-1P => dTDP-L-Rha (M00793)
